Ubiquinone biosynthesis in Galerina marginata CBS 339.88

Class: Cofactor biosynthesis. Proteins placed by automatic annotation (unreviewed entries).

Member: 2-methoxy-6-polyprenyl-1,4-benzoquinol methylase (EC 2.1.1.201). Genes: COQ5 (GALMADRAFT_58464, A0A067TS15)
  a 2-methoxy-6-(all-trans-polyprenyl)benzene-1,4-diol + S-adenosyl-L-methionine = a 5-methoxy-2-methyl-3-(all-trans-polyprenyl)benzene-1,4-diol + S-adenosyl-L-homocysteine + H(+) [RHEA:28286]
Member: 3-demethylubiquinol 3-O-methyltransferase (EC 2.1.1.64); polyprenyldihydroxybenzoate methyltransferase (EC 2.1.1.114). Genes: COQ3 (GALMADRAFT_1357454, A0A067TP46)
  a 3-demethylubiquinol + S-adenosyl-L-methionine = a ubiquinol + S-adenosyl-L-homocysteine + H(+) [RHEA:44380]
  a 3-demethylubiquinone + S-adenosyl-L-methionine = a ubiquinone + S-adenosyl-L-homocysteine [RHEA:81215]
  a 3,4-dihydroxy-5-(all-trans-polyprenyl)benzoate + S-adenosyl-L-methionine = a 4-hydroxy-3-methoxy-5-(all-trans-polyprenyl)benzoate + S-adenosyl-L-homocysteine + H(+) [RHEA:44452]
Member: 4-hydroxybenzoate polyprenyltransferase (EC 2.5.1.39). Genes: GALMADRAFT_66166 (A0A067T155), GALMADRAFT_85876 (A0A067TK31)
  an all-trans-polyprenyl diphosphate + 4-hydroxybenzoate = a 4-hydroxy-3-(all-trans-polyprenyl)benzoate + diphosphate [RHEA:44504]
Member: 3-demethoxyubiquinol 3-hydroxylase (EC 1.14.99.60). Genes: COQ7 (GALMADRAFT_141922, A0A067STT1)
  a 5-methoxy-2-methyl-3-(all-trans-polyprenyl)benzene-1,4-diol + AH2 + O2 = a 3-demethylubiquinol + A + H2O [RHEA:50908]
Member: 4-hydroxy-3-methoxy-5-polyprenylbenzoate decarboxylase (EC 4.1.1.130). Genes: COQ4 (GALMADRAFT_78421, A0A067SCG9)
  a 4-hydroxy-3-methoxy-5-(all-trans-polyprenyl)benzoate + H(+) = a 2-methoxy-6-(all-trans-polyprenyl)phenol + CO2 [RHEA:81179]
Member: 4-hydroxy-3-polyprenylbenzoate 5-hydroxylase (EC 1.14.15.45); 2-methoxy-6-polyprenylphenol 4-hydroxylase (EC 1.14.15.46). Genes: COQ6 (GALMADRAFT_222150, A0A067TNL7)
  a 4-hydroxy-3-(all-trans-polyprenyl)benzoate + 2 reduced [2Fe-2S]-[ferredoxin] + O2 + 2 H(+) = a 3,4-dihydroxy-5-(all-trans-polyprenyl)benzoate + 2 oxidized [2Fe-2S]-[ferredoxin] + H2O [RHEA:81195]
  a 2-methoxy-6-(all-trans-polyprenyl)phenol + 2 reduced [2Fe-2S]-[ferredoxin] + O2 + 2 H(+) = a 2-methoxy-6-(all-trans-polyprenyl)benzene-1,4-diol + 2 oxidized [2Fe-2S]-[ferredoxin] + H2O [RHEA:81183]
Other members. Genes: GALMADRAFT_225763 (A0A067TAM2)
